Organism: Saimiri boliviensis boliviensis. Proteins placed by automatic annotation (unreviewed entries).

Member: L-serine-phosphatidylethanolamine phosphatidyltransferase (EC 2.7.8.29). Genes: ENSSBOG00000034054.1 (A0A2K6UVD8)
  a 1,2-diacyl-sn-glycero-3-phosphoethanolamine + L-serine = a 1,2-diacyl-sn-glycero-3-phospho-L-serine + ethanolamine [RHEA:27606]
  1-(1Z-octadecenyl)-2-(4Z,7Z,10Z,13Z,16Z,19Z-docosahexaenoyl)-sn-glycero-3-phosphoethanolamine + L-serine = 1-(1Z-octadecenyl)-2-(4Z,7Z,10Z,13Z,16Z,19Z-docosahexaenoyl)-sn-glycero-3-phospho-L-serine + ethanolamine [RHEA:41496]
  1-octadecanoyl-2-(9Z-octadecenoyl)-sn-glycero-3-phosphoethanolamine + L-serine = 1-octadecanoyl-2-(9Z-octadecenoyl)-sn-glycero-3-phospho-L-serine + ethanolamine [RHEA:40795]
  1-hexadecanoyl-2-(9Z-octadecenoyl)-sn-glycero-3-phosphoethanolamine + L-serine = 1-hexadecanoyl-2-(9Z-octadecenoyl)-sn-glycero-3-phospho-L-serine + ethanolamine [RHEA:41484]
  1-(1Z-octadecenyl)-2-(9Z-octadecenoyl)-sn-glycero-3-phosphoethanolamine + L-serine = 1-(1Z-octadecenyl)-2-(9Z-octadecenoyl)-sn-glycero-3-phospho-L-serine + ethanolamine [RHEA:41600]
  1-hexadecanoyl-2-(4Z,7Z,10Z,13Z,16Z,19Z-docosahexaenoyl)-sn-glycero-3-phosphoethanolamine + L-serine = 1-hexadecanoyl-2-(4Z,7Z,10Z,13Z,16Z,19Z-docosahexaenoyl)-sn-glycero-3-phosphoserine + ethanolamine [RHEA:41488]
  1-octadecanoyl-2-(4Z,7Z,10Z,13Z,16Z,19Z-docosahexaenoyl)-sn-glycero-3-phosphoethanolamine + L-serine = 1-octadecanoyl-2-(4Z,7Z,10Z,13Z,16Z,19Z-docosahexaenoyl)-sn-glycero-3-phosphoserine + ethanolamine [RHEA:41492]
  1-octadecanoyl-2-(5Z,8Z,11Z,14Z)-eicosatetraenoyl-sn-glycero-3-phosphoethanolamine + L-serine = 1-octadecanoyl-2-(5Z,8Z,11Z,14Z)-eicosatetraenoyl-sn-glycero-3-phosphoserine + ethanolamine [RHEA:41500]
  1-(1Z-octadecenyl)-2-(5Z,8Z,11Z,14Z- eicosatetraenoyl)-sn-glycero-3-phosphoethanolamine + L-serine = 1-(1Z-octadecenyl)-2-(5Z,8Z,11Z,14Z-eicosatetraenoyl)-sn-glycero-3-phospho-L-serine + ethanolamine [RHEA:41604]
Member: L-serine-phosphatidylethanolamine phosphatidyltransferase (EC 2.7.8.29). Genes: ENSSBOG00000024854.1 (A0A2K6T9K0)
  a 1,2-diacyl-sn-glycero-3-phosphoethanolamine + L-serine = a 1,2-diacyl-sn-glycero-3-phospho-L-serine + ethanolamine [RHEA:27606]
  a 1,2-diacyl-sn-glycero-3-phosphocholine + L-serine = a 1,2-diacyl-sn-glycero-3-phospho-L-serine + choline [RHEA:45088]

Pathway: phosphatidylserine biosynthesis (phospholipid metabolism) in Saimiri boliviensis boliviensis.
